Riboflavin metabolism - Defluviicoccus sp. SSA4
KEGG pathway dex00740
Organism: Defluviicoccus sp. SSA4 (Prokaryotes > Bacteria > Alphaproteobacteria > Defluviicoccus)
Projected from a reference pathway through KEGG orthologs, so not all of it need apply to this organism.
Class: Metabolism > Metabolism of cofactors and vitamins

Reactions:
  GTP => 2,5-Diamino-6-(5-phospho-D-ribosylamino)pyrimidin-4(3H)-one. GTP + 4 H2O <=> Formate + 2,5-Diamino-6-(5-phospho-D-ribosylamino)pyrimidin-4(3H)-one + 2 Orthophosphate (R00425, EC 3.5.4.25). Catalysed by GTP cyclohydrolase II: HWD60_05870, ribA (HWD60_17780); 3,4-dihydroxy 2-butanone 4-phosphate synthase / GTP cyclohydrolase II: ribB (HWD60_14450).
  2,5-Diamino-6-(5-phospho-D-ribosylamino)pyrimidin-4(3H)-one => 5-Amino-6-(5'-phosphoribosylamino)uracil. 2,5-Diamino-6-(5-phospho-D-ribosylamino)pyrimidin-4(3H)-one + H2O <=> 5-Amino-6-(5'-phosphoribosylamino)uracil + Ammonia (R03459, EC 3.5.4.26). Catalysed by diaminohydroxyphosphoribosylaminopyrimidine deaminase / 5-amino-6-(5-phosphoribosylamino)uracil reductase: HWD60_05875, ribD (HWD60_14460).
  5-Amino-6-(5'-phosphoribosylamino)uracil => 5-Amino-6-(5'-phospho-D-ribitylamino)uracil. 5-Amino-6-(5'-phospho-D-ribitylamino)uracil + NADP+ <=> 5-Amino-6-(5'-phosphoribosylamino)uracil + NADPH + H+ (R03458, EC 1.1.1.193). Catalysed by diaminohydroxyphosphoribosylaminopyrimidine deaminase / 5-amino-6-(5-phosphoribosylamino)uracil reductase: HWD60_05875, ribD.
  D-Ribulose 5-phosphate => L-3,4-Dihydroxybutan-2-one 4-phosphate. D-Ribulose 5-phosphate <=> L-3,4-Dihydroxybutan-2-one 4-phosphate + Formate (R07281, EC 4.1.99.12). Catalysed by 3,4-dihydroxy 2-butanone 4-phosphate synthase / GTP cyclohydrolase II: ribB.
  5-Amino-6-(1-D-ribitylamino)uracil + L-3,4-Dihydroxybutan-2-one 4-phosphate => 6,7-Dimethyl-8-(D-ribityl)lumazine. 5-Amino-6-(1-D-ribitylamino)uracil + L-3,4-Dihydroxybutan-2-one 4-phosphate <=> 6,7-Dimethyl-8-(D-ribityl)lumazine + 2 H2O + Orthophosphate (R04457, EC 2.5.1.78). Catalysed by 6,7-dimethyl-8-ribityllumazine synthase: ribH (HWD60_14445).
  Riboflavin => FMN. ATP + Riboflavin <=> ADP + FMN (R00549, EC 2.7.1.26). Catalysed by riboflavin kinase / FMN adenylyltransferase: HWD60_18385.
  FMN => FAD. ATP + FMN <=> Diphosphate + FAD (R00161, EC 2.7.7.2). Catalysed by riboflavin kinase / FMN adenylyltransferase: HWD60_18385.
  FMN => Riboflavin. FMN + H2O <=> Riboflavin + Orthophosphate (R00548, EC 3.1.3.2). Catalysed by acid phosphatase (class A): HWD60_05600.
  FMN => Reduced FMN. Reduced FMN + NAD+ <=> FMN + NADH + H+ (R05705, EC 1.5.1.36). Catalysed by flavin-dependent trigonelline monooxygenase, reductase component: HWD60_12350.
  Reduced FMN => Dimethylbenzimidazole. Reduced FMN + Oxygen <=> Dimethylbenzimidazole + D-Erythrose 4-phosphate + H2O (R09083, EC 1.13.11.79). Catalysed by 5,6-dimethylbenzimidazole synthase: bluB (HWD60_13335).
  Dimethylallyl phosphate + Reduced FMN => Prenylated FMNH2. Dimethylallyl phosphate + Reduced FMN <=> Prenylated FMNH2 + Orthophosphate (R11225, EC 2.5.1.129). Catalysed by flavin prenyltransferase: HWD60_16675.
  FAD => FADH2. FADH2 + NAD+ <=> FAD + NADH + H+ (R09748, EC 1.5.1.36). Catalysed by flavin-dependent trigonelline monooxygenase, reductase component: HWD60_12350.
  Dimethylallyl diphosphate => Dimethylallyl phosphate. Dimethylallyl diphosphate + H2O <=> Dimethylallyl phosphate + Orthophosphate (R12896, EC 3.6.1.-). Catalysed by ADP-ribose diphosphatase: HWD60_15070.
